MapMan bin: Photosynthesis > carbon dioxide-bicarbonate interconversion
Species: Zea mays
Database: MapMan bin assignment (MapMan store resource 537)
Identifier: 1.5
Parent bin: Photosynthesis
Child terms with annotated genes: Photosynthesis > carbon dioxide-bicarbonate interconversion > alpha-type carbonic anhydrase (8); Photosynthesis > carbon dioxide-bicarbonate interconversion > beta-type carbonic anhydrase (6)

Photosynthesis > carbon dioxide-bicarbonate interconversion > alpha-type carbonic anhydrase (8):
LOC100193864, LOC100272575, LOC100274185, LOC100280638, LOC100282652, LOC100384165, LOC100384578, Zm00001d049240

Photosynthesis > carbon dioxide-bicarbonate interconversion > beta-type carbonic anhydrase (6):
LOC100275493 LOC100283312 LOC100274597 LOC100285064 LOC100382491 LOC100272439
